One subsystem of SRR22360817_bin.21 (ParkinsonLab/Chicken_microbiome), a genome-scale metabolic model of Candidatus Gallimonas intestinavium: 7 reactions and 2 genes.

1. L-Aspartate:2-oxoglutarate aminotransferase, EC 2.6.1.1
   2-Oxoglutarate + L-Aspartate <-> Oxaloacetate + L-Glutamate  (cytosol)
   Genes: k141_176277_2601_1444 or k141_214616_350_1525

2. L-Phenylalanine:2-oxoglutarate aminotransferase, EC 2.6.1.1, 2.6.1.57, 2.6.1.27
   2-Oxoglutarate + L-Phenylalanine <-> L-Glutamate + Phenylpyruvate  (cytosol)
   Genes: k141_176277_2601_1444 or k141_214616_350_1525

3. L-Tyrosine:2-oxoglutarate aminotransferase, EC 2.6.1.1
   2-Oxoglutarate + L-Tyrosine <-> L-Glutamate + p-hydroxyphenylpyruvate  (cytosol)
   Genes: k141_176277_2601_1444 or k141_214616_350_1525

4. L-Cysteine:2-oxoglutarate aminotransferase, EC 2.6.1.1
   2-Oxoglutarate + L-Cysteine <-> L-Glutamate + Mercaptopyruvate  (cytosol)
   Genes: k141_176277_2601_1444 or k141_214616_350_1525

5. L-Cysteate:2-oxoglutarate aminotransferase, EC 2.6.1.1
   2-Oxoglutarate + L-Cysteate <-> L-Glutamate + 3-Sulfopyruvate  (cytosol)
   Genes: k141_176277_2601_1444 or k141_214616_350_1525

6. 3-Sulfino-L-alanine:2-oxoglutarate aminotransferase, EC 2.6.1.1
   2-Oxoglutarate + 3-Sulfinoalanine <-> L-Glutamate + 3-Sulfinopyruvate  (cytosol)
   Genes: k141_176277_2601_1444 or k141_214616_350_1525

7. L-erythro-4-Hydroxyglutamate:2-oxoglutarate aminotransferase, EC 2.6.1.1
   2-Oxoglutarate + (2S,4R)-2-amino-4-hydroxypentanedioate <-> L-Glutamate + (2R)-2-hydroxy-4-oxopentanedioate  (cytosol)
   Genes: k141_176277_2601_1444 or k141_214616_350_1525

Genes: k141_176277_2601_1444, k141_214616_350_1525

Subsystem: TCA cycle VIII (Chlamydia)